Asparagine biosynthesis in Erwinia amylovora ATCC 49946

Genome GCF_000027205.1 (Gammaproteobacteria); 1 of 2 orthologous groups present.

- AsnB, Asparagine synthetase B (glutamine-hydrolyzing) (COG0367; EC 6.3.5.4): EAM_RS02095 (WP_004160201.1, 529 aa), EAM_RS05570 (WP_004156642.1, 554 aa)
Not found in this genome: AsnA (COG2502)
